Pathway: Propanoate metabolism - Kosakonia oryzae
KEGG pathway kor00640
Organism: Kosakonia oryzae (Prokaryotes > Bacteria > Enterobacteria > Kosakonia)
The steps and any description are KEGG's general ones. This genome's genes are matched to them by orthology.
Class: Metabolism > Carbohydrate metabolism

[Reactions]
* Propenoyl-CoA <=> 3-Hydroxypropionyl-CoA. 3-Hydroxypropionyl-CoA <=> Propenoyl-CoA + H2O (R03045, EC 4.2.1.17). Catalysed by 3-hydroxyacyl-CoA dehydrogenase / enoyl-CoA hydratase / 3-hydroxybutyryl-CoA epimerase: fadJ (AWR26_07825); 3-hydroxyacyl-CoA dehydrogenase / enoyl-CoA hydratase / 3-hydroxybutyryl-CoA epimerase / enoyl-CoA isomerase: fadB (AWR26_23955).
* (R)-Methylmalonyl-CoA <=> Succinyl-CoA (R00833, EC 5.4.99.2). Catalysed by methylmalonyl-CoA mutase: scpA (AWR26_18750).
* Oxaloacetate + Propanoyl-CoA <=> 2-Methylcitrate. 2-Methylcitrate + CoA <=> Propanoyl-CoA + Oxaloacetate + H2O (R00931, EC 2.3.3.5). Catalysed by 2-methylcitrate synthase: AWR26_19985.
* (Z)-But-2-ene-1,2,3-tricarboxylate <=> (2S,3R)-3-Hydroxybutane-1,2,3-tricarboxylate. (2S,3R)-3-Hydroxybutane-1,2,3-tricarboxylate <=> (Z)-But-2-ene-1,2,3-tricarboxylate + H2O (R04425, EC 4.2.1.99). Catalysed by aconitate hydratase 2 / 2-methylisocitrate dehydratase: acnB (AWR26_12485), acnB (AWR26_20880); aconitate hydratase A / 2-methylisocitrate dehydratase: acnA (AWR26_11875).
* (2S,3R)-3-Hydroxybutane-1,2,3-tricarboxylate <=> Succinate. (2S,3R)-3-Hydroxybutane-1,2,3-tricarboxylate <=> Pyruvate + Succinate (R00409, EC 4.1.3.30). Catalysed by isocitrate/methylisocitrate lyase: aceA (AWR26_23875).
* Propanoyl-CoA <=> Propionyladenylate. Propionyladenylate + CoA <=> AMP + Propanoyl-CoA (R00926, EC 6.2.1.1). Catalysed by acetyl-CoA synthetase: acs (AWR26_23390).
* Propionyladenylate <=> Propanoate. ATP + Propanoate <=> Diphosphate + Propionyladenylate (R01354, EC 6.2.1.1). Catalysed by acetyl-CoA synthetase: acs.
* Propanoyl phosphate <=> Propanoyl-CoA. Propanoyl-CoA + Orthophosphate <=> Propanoyl phosphate + CoA (R00921, EC 2.3.1.8). Catalysed by phosphate acetyltransferase: pta (AWR26_08030).
* Propanoyl-CoA => Succinyl-CoA. Propanoyl-CoA + Succinate <=> Succinyl-CoA + Propanoate (R11773, EC 2.8.3.27). Catalysed by propionyl-CoA:succinyl-CoA transferase: AWR26_18735.
* 2-Oxobutanoate <=> Propanoyl-CoA. 2-Oxobutanoate + CoA <=> Propanoyl-CoA + Formate (R06987, EC 2.3.1.54). Catalysed by formate C-acetyltransferase: pflB (AWR26_16465).
* Enzyme N6-(dihydrolipoyl)lysine => Enzyme N6-(lipoyl)lysine. Enzyme N6-(dihydrolipoyl)lysine + NAD+ <=> Enzyme N6-(lipoyl)lysine + NADH + H+ (R07618, EC 1.8.1.4). Catalysed by dihydrolipoyl dehydrogenase: lpdA (AWR26_20895).
* Propanoate <=> Propanoyl phosphate. ATP + Propanoate <=> ADP + Propanoyl phosphate (R01353, EC 2.7.2.1). Catalysed by acetate kinase: ackA (AWR26_08035).
* Propenoyl-CoA => Propanoyl-CoA. Propanoyl-CoA + NADP+ <=> Propenoyl-CoA + NADPH + H+ (R00919, EC 1.3.1.-). Catalysed by acrylyl-CoA reductase (NADPH): AWR26_09455.
* beta-Alanine <=> 3-Oxopropanoate. beta-Alanine + 2-Oxoglutarate <=> 3-Oxopropanoate + L-Glutamate (R00908, EC 2.6.1.19). Catalysed by 4-aminobutyrate aminotransferase: AWR26_01510.
* Acetyl-CoA => Malonyl-CoA. ATP + Acetyl-CoA + HCO3- <=> ADP + Orthophosphate + Malonyl-CoA (R00742, EC 6.4.1.2). Catalysed by acetyl-CoA carboxylase, biotin carboxylase subunit: accC (AWR26_02355), AWR26_09500; acetyl-CoA carboxylase carboxyl transferase subunit alpha: accA (AWR26_20595); acetyl-CoA carboxylase carboxyl transferase subunit beta: accD (AWR26_07915); acetyl-CoA carboxylase biotin carboxyl carrier protein: accB (AWR26_02360), AWR26_09505.
* (S)-Methylmalonyl-CoA => Propanoyl-CoA. (S)-Methylmalonyl-CoA <=> Propanoyl-CoA + CO2 (R00923, EC 4.1.1.-). Catalysed by methylmalonyl-CoA decarboxylase: scpB (AWR26_18740).
* Succinate <=> Succinyl-CoA. ATP + Succinate + CoA <=> ADP + Orthophosphate + Succinyl-CoA (R00405, EC 6.2.1.5). Catalysed by succinyl-CoA synthetase alpha subunit: sucD (AWR26_17565); succinyl-CoA synthetase beta subunit: sucC (AWR26_17570).
* 2-Hydroxybutanoic acid <=> 2-Oxobutanoate. 2-Hydroxybutanoic acid + NAD+ <=> 2-Oxobutanoate + NADH + H+ (R01000, EC 1.1.1.27). Catalysed by L-lactate dehydrogenase: AWR26_13545.
* Glycerone phosphate => Methylglyoxal. Glycerone phosphate <=> Methylglyoxal + Orthophosphate (R01016, EC 4.2.3.3). Catalysed by methylglyoxal synthase: mgsA (AWR26_16210).
* Methylglyoxal => Hydroxyacetone. Methylglyoxal + NADPH + H+ <=> Hydroxyacetone + NADP+ (R02528, EC 1.1.1.-). Catalysed by NADP-dependent alcohol dehydrogenase: yqhD (AWR26_03445).
* Hydroxyacetone => Propane-1,2-diol. Propane-1,2-diol + NAD+ <=> Hydroxyacetone + NADH + H+ (R10717, EC 1.1.1.6). Catalysed by glycerol dehydrogenase: AWR26_25580.
* (S)-Lactaldehyde <=> Methylglyoxal. (S)-Lactaldehyde + NAD+ <=> Methylglyoxal + NADH + H+ (R10715, EC 1.1.1.6). Catalysed by glycerol dehydrogenase: AWR26_25580.
